DUMP biosynthesis in Tetranychus urticae

Class: Pyrimidine metabolism. Proteins placed by automatic annotation (unreviewed entries).

Sub-pathway: dUMP from dCTP (dUTP route)
Step 2 of 2: dUTP diphosphatase (EC 3.6.1.23). Genes: tetur01g04360 (T1JQT1), 107366601 (T1JSF0), tetur01g12080 (T1JSX5), tetur02g15495 (T1JX02), tetur03g03350 (T1JZB5), 107371954 (T1K113), tetur05g05570 (T1K5A4), 107361536 (T1KA96), 107362185 (T1KC06), tetur09g03540 (T1KDM8), tetur108g00040 (T1KEL4), 107363721 (T1KF56), tetur12g01620 (T1KIJ8), tetur161g00030 (T1KN69), tetur178g00010 (T1KPD0), 107366881 (T1KSP1), tetur21g01930 (T1KU32), tetur22g01940 (T1KV04), tetur32g01510 (T1L201), tetur58g00060 (T1L616), tetur59g00010 (T1L627), tetur77g00070 (T1L6G0), tetur06g06983 (A0A158P4Q2), tetur71g00070 (A0A158P5N9)
  dUTP + H2O = dUMP + diphosphate + H(+) [RHEA:10248]
